# RNA processing > mRNA silencing > miRNA pathway > DCL1-HYL1 miRNA biogenesis complex > component HYL1

Organism: Quercus lobata
Source: MapMan bin assignment (PLAZA 5.0)

Genes assigned to this bin (1):
- LOC115960363 (double-stranded RNA-binding protein 5-like)

Identifier: 16.9.2.1.2
Parent bin: RNA processing > mRNA silencing > miRNA pathway > DCL1-HYL1 miRNA biogenesis complex
